CDP-diacylglycerol biosynthesis in Ascidiaceihabitans donghaensis

Class: Phospholipid metabolism. Proteins placed by automatic annotation (unreviewed entries).

Sub-pathway: CDP-diacylglycerol from sn-glycerol 3-phosphate
Step 1 of 3: glycerol-3-phosphate 1-O-acyltransferase (EC 2.3.1.15). Genes: plsB1 (ASD8599_00991, A0A2R8BBH3)
  sn-glycerol 3-phosphate + an acyl-CoA = a 1-acyl-sn-glycero-3-phosphate + CoA [RHEA:15325]
Step 3 of 3: phosphatidate cytidylyltransferase (EC 2.7.7.41). Genes: cdsA (ASD8599_02032, A0A2R8BEA2)
  a 1,2-diacyl-sn-glycero-3-phosphate + CTP + H(+) = a CDP-1,2-diacyl-sn-glycerol + diphosphate [RHEA:16229]
